Tetrahydrofolate interconversion in Chryseobacterium nematophagum

Class: One-carbon metabolism. Proteins placed by automatic annotation (unreviewed entries).

Member: glycine hydroxymethyltransferase (EC 2.1.2.1). Genes: glyA (D1632_06515, A0A3M7LB75)
  (6R)-5,10-methylene-5,6,7,8-tetrahydrofolate + glycine + H2O = (6S)-5,6,7,8-tetrahydrofolate + L-serine [RHEA:15481]
Member: methylenetetrahydrofolate reductase (NADH) (EC 1.5.1.54); methylenetetrahydrofolate reductase [NAD(P)H] (EC 1.5.1.20). Genes: metF (D1632_04280, A0A3M7LHV3)
  (6S)-5-methyl-5,6,7,8-tetrahydrofolate + NAD(+) = (6R)-5,10-methylene-5,6,7,8-tetrahydrofolate + NADH + H(+) [RHEA:19821]
Member: methenyltetrahydrofolate cyclohydrolase (EC 3.5.4.9); methylenetetrahydrofolate dehydrogenase (NADP(+)) (EC 1.5.1.5). Genes: folD (D1632_01125, A0A3M7LES6)
  (6R)-5,10-methenyltetrahydrofolate + H2O = (6R)-10-formyltetrahydrofolate + H(+) [RHEA:23700]
  (6R)-5,10-methylene-5,6,7,8-tetrahydrofolate + NADP(+) = (6R)-5,10-methenyltetrahydrofolate + NADPH [RHEA:22812]
